One subsystem of Gut microbiome atlas model msp_0233, a genome-scale metabolic model of unclassified Lachnoclostridium (metagenomic species pangenome msp_0233): 7 reactions.
The model file names no subsystems; reactions are grouped by the subsystem or pathway that their identifiers have in BiGG, VMH, KEGG or MetaCyc, so a group may be only a fragment of its pathway.

- 2 H2O + NAD + Glucurone → NADH + 3 H+ + D-Glucarate in the cytosol. D-Glucuronolactone:NAD+ oxidoreductase (EC 1.2.1.3), no gene assigned.
- D-Glucarate → H2O + 5-Dehydro-4-deoxy-D-glucarate in the cytosol. D-Glucarate hydro-lyase (EC 4.2.1.40), no gene assigned.
- 5-Dehydro-4-deoxy-D-glucarate ⇌ Pyruvate + Tartronate semialdehyde in the cytosol. 5-Dehydro-4-deoxy-D-glucarate tartronate-semialdehyde-lyase (EC 4.1.2.20), no gene assigned.
- Pyruvate + Tartronate semialdehyde ⇌ 2-Dehydro-3-deoxy-D-glucarate in the cytosol. rxn02346 (EC 4.1.2.20), no gene assigned.
- D-Glucarate → H2O + 2-Dehydro-3-deoxy-D-glucarate in the cytosol. D-glucarate hydro-lyase (EC 4.2.1.40), no gene assigned.
- D-Mucic acid → H2O + 5-Dehydro-4-deoxy-D-glucarate in the cytosol. D-galactarate hydro-lyase (EC 4.2.1.42), no gene assigned.
- H2O + L-Galactose 1-phosphate → Phosphate + H+ + L-Galactose in the cytosol. rxn07489 (EC 3.1.3.-), no gene assigned.

Subsystem: Ascorbate and aldarate metabolism